Trehalose biosynthesis in Opitutus terrae PB90-1

Class: Glycan biosynthesis. Proteins placed by automatic annotation (unreviewed entries).

Other members. Genes: Oter_3664 (B1ZXE6), Oter_2011 (B1ZYQ8)
